Alpha-ribazole biosynthesis in Candidatus Accumulibacter adjunctus

Class: Nucleoside biosynthesis. Proteins placed by automatic annotation (unreviewed entries).

Sub-pathway: alpha-ribazole from 5,6-dimethylbenzimidazole
Step 1 of 2: nicotinate-nucleotide--dimethylbenzimidazole phosphoribosyltransferase (EC 2.4.2.21). Genes: cobT (AW08_00623, A0A011N3E9)
  5,6-dimethylbenzimidazole + nicotinate beta-D-ribonucleotide = alpha-ribazole 5'-phosphate + nicotinate + H(+) [RHEA:11196]
